L-isoleucine biosynthesis in Actibacterium atlanticum

Class: Amino-acid biosynthesis. Proteins placed by automatic annotation (unreviewed entries).

Sub-pathway: 2-oxobutanoate from L-threonine
Step 1 of 1: threonine ammonia-lyase (EC 4.3.1.19). Genes: ilvA (ATO10_06231, A0A058ZMU9)
  L-threonine = 2-oxobutanoate + NH4(+) [RHEA:22108]

Sub-pathway: 2-oxobutanoate from pyruvate
Step 1 of 3: (R)-citramalate synthase (EC 2.3.3.21). Genes: ATO10_02405 (A0A058ZQR2)
  pyruvate + acetyl-CoA + H2O = (3R)-citramalate + CoA + H(+) [RHEA:19045]

Sub-pathway: L-isoleucine from 2-oxobutanoate
Step 1 of 4: acetolactate synthase (EC 2.2.1.6). Genes: ilvH (ATO10_01705, A0A058ZQA4), ATO10_01710 (A0A058ZRE5)
  2 pyruvate + H(+) = (2S)-2-acetolactate + CO2 [RHEA:25249]
Step 2 of 4: ketol-acid reductoisomerase (NADP(+)) (EC 1.1.1.86); ketol-acid reductoisomerase [NAD(P)(+)] (EC 1.1.1.383). Genes: ilvC (ATO10_00965, A0A058ZP20)
  (2R)-2,3-dihydroxy-3-methylbutanoate + NADP(+) = (2S)-2-acetolactate + NADPH + H(+) [RHEA:22068]
  (2R,3R)-2,3-dihydroxy-3-methylpentanoate + NADP(+) = (S)-2-ethyl-2-hydroxy-3-oxobutanoate + NADPH + H(+) [RHEA:13493]
Step 3 of 4: dihydroxy-acid dehydratase (EC 4.2.1.9). Genes: ilvD (ATO10_07612, A0A058ZKW9)
  (2R)-2,3-dihydroxy-3-methylbutanoate = 3-methyl-2-oxobutanoate + H2O [RHEA:24809]
  (2R,3R)-2,3-dihydroxy-3-methylpentanoate = (S)-3-methyl-2-oxopentanoate + H2O [RHEA:27694]
Step 4 of 4: branched-chain-amino-acid transaminase (EC 2.6.1.42). Genes: ilvE (ATO10_08327, A0A058ZMF9)
  L-leucine + 2-oxoglutarate = 4-methyl-2-oxopentanoate + L-glutamate [RHEA:18321]
  L-valine + 2-oxoglutarate = 3-methyl-2-oxobutanoate + L-glutamate [RHEA:24813]
  L-isoleucine + 2-oxoglutarate = (S)-3-methyl-2-oxopentanoate + L-glutamate [RHEA:24801]
